# Bacterial secretion system - Neochlamydia sp. S13
KEGG pathway ney03070
Organism: Neochlamydia sp. S13 (Prokaryotes > Bacteria > Chlamydiota > Neochlamydia)
Genes are placed on KEGG's reference pathway by orthology. The organism may not use every step.
Class: Environmental Information Processing > Membrane transport

Gram-negative bacteria secrete a wide range of proteins whose functions include biogenesis of organelles, such as pilli and flagella, nutrient acquisition, virulence, and efflux of drugs and other toxins. Six distinct secretion systems have been shown to mediate protein export through the inner and outer membranes of Gram-negative bacteria. These pathways are highly conserved throughout the Gram-negative bacterial species. In Gram-positive bacteria, secreted proteins are commonly translocated across the single membrane by the Sec pathway or the two-arginine (Tat) pathway.

Genes:
NCS13_1_0695: Putative outer membrane protein TolC [K12340]
NCS13_1_1662: Putative uncharacterized protein [K04056]
NCS13_1_1678: Type III secretion outer membrane ring component [K03219]
NCS13_1_1738: Type III secretion lipoprotein SctJ [K03222]
NCS13_1_1735: type III secretion integral inner membrane protein [K03226]
NCS13_1_1734: type III secretion integral inner membrane protein [K03227]
NCS13_1_1733: Putative type III secretion inner membrane protein SctT [K03228]
NCS13_1_0655: type III secretion integral inner membrane protein [K03229]
NCS13_1_0654: Low calcium response locus protein
NCS13_1_1661: ATP synthase [K03224; EC 7.4.2.8]
NCS13_1_1736: Type III secretion ATPase inhibitor [K03223]
NCS13_1_0039: Uncharacterized protein [K02453]
NCS13_1_0037: protein of the general secretion pathway [K02455]
NCS13_1_0038: general secretion pathway protein [K02454; EC 7.4.2.8]
NCS13_1_0179: fusion protein export proteins SecD/SecF [K12257]
NCS13_1_0417: Protein translocase subunit SecE [K03073]
NCS13_1_0585: preprotein translocase subunit SecG [K03075]
NCS13_1_1092: preprotein translocase subunit SecY [K03076]
NCS13_1_1573: Putative preprotein translocase YajC subunit [K03210]
NCS13_1_0789: Membrane protein insertase YidC [K03217]
NCS13_1_0870: hypothetical protein [K03070; EC 7.4.2.8]
NCS13_1_1271: Uncharacterized protein [K03070; EC 7.4.2.8]
NCS13_1_1755: protein translocase subunit SecA [K03070; EC 7.4.2.8]
NCS13_1_0151: signal recognition particle protein [K03110]
NCS13_1_0620: signal recognition particle protein [K03106; EC 3.6.5.4]
